[NiFe] hydrogenase maturation in endosymbiont of Galathealinum brachiosum

Class: Protein modification. Proteins placed by automatic annotation (unreviewed entries).

Member. Genes: hypF (DIZ80_07285, A0A370DG88)
  C-terminal L-cysteinyl-[HypE protein] + carbamoyl phosphate + ATP + H2O = C-terminal S-carboxamide-L-cysteinyl-[HypE protein] + AMP + phosphate + diphosphate + H(+) [RHEA:55636]
